Clusters of the STRING functional association network
Organism: Moritella viscosa

ISXO2-like transposase domain, and Transposase activity: MVIS_0853, MVIS_1184, MVIS_1185, MVIS_1907, MVIS_1997, MVIS_2063, MVIS_3774
Mixed, incl. Endonuclease I, and DNA catabolic process: MVIS_2181, MVIS_2182, MVIS_3718, MVIS_3719, MVIS_3720
Mixed, incl. DAHP synthase, class 1, and UPF0234-like, C-terminal: aroH, MVIS_0210, panE, MVIS_0594, MVIS_0595, MVIS_1166, MVIS_1167, MVIS_1168, MVIS_1610, aroG, MVIS_1612, MVIS_1755, aroF
DAHP synthase, class 1, and UDP-N-acetylglucosamine biosynthetic process: aroH, MVIS_0210, MVIS_1610, aroG, MVIS_1612, aroF
Mostly uncharacterized, incl. Viral process, and Resolvase, N terminal domain: MVIS_1242, MVIS_1247, MVIS_1254, MVIS_1255, MVIS_1256, MVIS_1257, MVIS_1258, MVIS_1259, MVIS_1260, MVIS_1261, MVIS_1262, MVIS_1263, MVIS_1264, MVIS_1265, MVIS_1266, MVIS_1267, MVIS_1268, MVIS_1269, MVIS_1270, MVIS_1271, MVIS_1272, MVIS_1273, MVIS_1274, MVIS_1275, MVIS_1276, MVIS_1277, MVIS_1278, MVIS_1894, MVIS_1995, MVIS_2002, MVIS_2004, MVIS_2005, MVIS_2006, MVIS_2007, MVIS_2008, MVIS_2009, MVIS_2010, MVIS_2011, MVIS_2012, MVIS_2013, MVIS_2014, MVIS_2015, MVIS_2016, MVIS_2017, MVIS_2018, MVIS_2019, MVIS_2020, MVIS_2021, MVIS_2022, MVIS_2023, MVIS_2024, MVIS_2025, MVIS_2027, MVIS_3230, MVIS_3573, MVIS_4384
Mixed, incl. Viral process, and Resolvase, N terminal domain: MVIS_1242, MVIS_1247, MVIS_1254, MVIS_1255, MVIS_1256, MVIS_1257, MVIS_1258, MVIS_1259, MVIS_1260, MVIS_1261, MVIS_1262, MVIS_1263, MVIS_1264, MVIS_1265, MVIS_1266, MVIS_1267, MVIS_1268, MVIS_1269, MVIS_1270, MVIS_1271, MVIS_1272, MVIS_1273, MVIS_1274, MVIS_1275, MVIS_1276, MVIS_1277, MVIS_1278, MVIS_1894, MVIS_1995, MVIS_2002, MVIS_2004, MVIS_2005, MVIS_2006, MVIS_3230, MVIS_3573, MVIS_4384
Mostly uncharacterized, incl. Entry into host, and Baseplate protein J-like: MVIS_1259, MVIS_1260, MVIS_1261, MVIS_1262, MVIS_1263, MVIS_1264, MVIS_1265, MVIS_1266, MVIS_1267, MVIS_1268, MVIS_1269, MVIS_1270, MVIS_1271, MVIS_1272, MVIS_1273, MVIS_1274, MVIS_1275, MVIS_1276, MVIS_1277, MVIS_1278
Mostly uncharacterized, incl. Entry into host, and Baseplate protein J-like: MVIS_1268, MVIS_1269, MVIS_1270, MVIS_1271, MVIS_1272, MVIS_1273, MVIS_1274, MVIS_1275, MVIS_1276, MVIS_1277, MVIS_1278
Mixed, incl. Extracellular region: MVIS_1272, MVIS_1274, MVIS_1275, MVIS_1276, MVIS_1277, MVIS_1278
Mixed, incl. Entry into host, and Baseplate protein J-like: MVIS_1268, MVIS_1269, MVIS_1270, MVIS_1271, MVIS_1273
Mostly uncharacterized, incl. Phage virion morphogensis protein: MVIS_1259, MVIS_1260, MVIS_1261, MVIS_1262, MVIS_1263, MVIS_1265
Mixed, incl. Rotamase, and Rhodanese Homology Domain: rpoZ, gmk, MVIS_0148, wavC, MVIS_0258, greB, ppiA, MVIS_0792, fkpB-2, bcrC, MVIS_1405, MVIS_1634, pphB, MVIS_1736, fbp-2, MVIS_2217, MVIS_2218, MVIS_2363, MVIS_2365, MVIS_2522, MVIS_2729, MVIS_2730, sodB, MVIS_2953, fkpA, ppiB-2, MVIS_3204, hrpB-2, rapA, apaH, MVIS_4110, MVIS_4271
Mixed, incl. Virion assembly, and Phage portal protein PBSX family: MVIS_1254, MVIS_1255, MVIS_1256, MVIS_1257, MVIS_1258, MVIS_1995, MVIS_2002, MVIS_2004, MVIS_2005, MVIS_2006, MVIS_3230, MVIS_3573
Virion assembly, and Replication gene A protein: MVIS_1254, MVIS_1255, MVIS_1256, MVIS_1257, MVIS_1995
Mixed, incl. Rotamase, and Calcineurin-like phosphoesterase domain, ApaH type: rpoZ, gmk, MVIS_0148, wavC, fkpB-2, MVIS_1634, pphB, MVIS_1736, fbp-2, MVIS_2363, MVIS_2365, MVIS_2522, MVIS_2953, fkpA, ppiB-2, MVIS_3204, hrpB-2, rapA, apaH, MVIS_4110
Virion assembly, and Phage portal protein PBSX family: MVIS_2002, MVIS_2004, MVIS_2005, MVIS_2006, MVIS_3573
Mostly uncharacterized, incl. Entry into host, and Baseplate J-like protein: MVIS_2007, MVIS_2008, MVIS_2009, MVIS_2010, MVIS_2011, MVIS_2012, MVIS_2013, MVIS_2014, MVIS_2015, MVIS_2016, MVIS_2017, MVIS_2018, MVIS_2019, MVIS_2020, MVIS_2021, MVIS_2022, MVIS_2023, MVIS_2024, MVIS_2025
Mostly uncharacterized, incl. Entry into host, and Baseplate J-like protein: MVIS_2015, MVIS_2016, MVIS_2017, MVIS_2018, MVIS_2019, MVIS_2020, MVIS_2021, MVIS_2022, MVIS_2023, MVIS_2024, MVIS_2025
Mixed, incl. Entry into host, and Baseplate J-like protein: MVIS_2015, MVIS_2016, MVIS_2017, MVIS_2018, MVIS_2020
Mixed, incl. Lipopolysaccharide core region metabolic process, and Helicase superfamily c-terminal domain: rpoZ, gmk, MVIS_0148, wavC, MVIS_1736, MVIS_2365, MVIS_2522, MVIS_2953, ppiB-2, MVIS_3204, hrpB-2, rapA, apaH
Mostly uncharacterized, incl. Phage virion morphogenesis family: MVIS_2007, MVIS_2008, MVIS_2009, MVIS_2010, MVIS_2011, MVIS_2013
Mixed, incl. ANK repeat, and Zinc-binding ribosomal protein: rpoZ, gmk, MVIS_2365, MVIS_2953, MVIS_3204, rapA, apaH
Mostly uncharacterized, incl. Lambda repressor-like, DNA-binding domain superfamily, and Ion channel complex: MVIS_1979, MVIS_1980, MVIS_1981, MVIS_1982, MVIS_1983, MVIS_1984, MVIS_1985, MVIS_1986, MVIS_1987, MVIS_1988, MVIS_1989, MVIS_1990, MVIS_1991, MVIS_1992, MVIS_1993, MVIS_1994, MVIS_1996
Mostly uncharacterized, incl. Ion channel complex, and Bacteriophage 186, CII-like: MVIS_1984, MVIS_1985, MVIS_1986, MVIS_1987, MVIS_1988, MVIS_1989, MVIS_1990, MVIS_1991, MVIS_1992, MVIS_1993, MVIS_1994, MVIS_1996
Uncharacterized: MVIS_1989, MVIS_1990, MVIS_1991, MVIS_1992, MVIS_1993
Mixed, incl. Core-binding (CB) domain, and Lambda repressor-like, DNA-binding domain superfamily: MVIS_1979, MVIS_1980, MVIS_1981, MVIS_1982, MVIS_1983
Mixed, incl. UPF0145 domain superfamily: MVIS_1243, MVIS_1244, MVIS_1245, MVIS_1246, MVIS_1248
Mixed, incl. Integrase, catalytic domain, and Protein of unknown function DUF2787: MVIS_0053, MVIS_0056, xerC, MVIS_0060, MVIS_0323, MVIS_0324, MVIS_0325, MVIS_0326, xerD, MVIS_1228, MVIS_1229, MVIS_2640, MVIS_2641, MVIS_4005, MVIS_4006, MVIS_4007, MVIS_4008, MVIS_4009, MVIS_4020, MVIS_4021, MVIS_4022, MVIS_4023, MVIS_4024
Mixed, incl. Integrase, catalytic domain, and Protein-tetrapyrrole linkage: MVIS_0053, MVIS_0056, xerC, MVIS_0060, MVIS_0323, MVIS_0324, MVIS_0325, MVIS_0326, xerD, MVIS_1228, MVIS_1229, MVIS_2640, MVIS_2641, MVIS_4023
Core-binding (CB) domain, and Arm DNA-binding domain: xerD, MVIS_1228, MVIS_1229, MVIS_2640, MVIS_2641, MVIS_4023
Mixed, incl. Arm DNA-binding domain, and Protein of unknown function DUF2787: MVIS_4005, MVIS_4006, MVIS_4007, MVIS_4008, MVIS_4009
Mostly uncharacterized, incl. Band 7 domain, and Symporter activity: MVIS_0953, MVIS_0954, MVIS_1329, MVIS_1549, MVIS_2086, MVIS_2704, MVIS_2705, MVIS_2707, MVIS_2708, MVIS_2850, MVIS_2877, MVIS_2878, MVIS_2879, MVIS_3169, MVIS_3170, MVIS_3218, MVIS_3219, MVIS_3220, MVIS_3221, MVIS_3222, MVIS_3225, MVIS_3227, MVIS_3228, MVIS_3229, MVIS_3231, MVIS_3232, MVIS_3234, MVIS_3235, MVIS_3236, MVIS_3237, MVIS_3238, MVIS_3239, MVIS_3240, MVIS_3241, MVIS_3242, MVIS_3243, MVIS_3244, MVIS_3245, MVIS_3246, MVIS_3247, MVIS_3248, MVIS_3249, MVIS_3250, MVIS_3251, MVIS_3252, MVIS_3253, MVIS_3254, MVIS_3255, MVIS_3256, MVIS_3257, MVIS_3278, MVIS_3279, MVIS_3651, MVIS_3652, MVIS_4368
Mostly uncharacterized, incl. Putative inner membrane exporter, YdcZ, and Lambda repressor-like, DNA-binding domain superfamily: MVIS_1549, MVIS_2086, MVIS_2704, MVIS_2705, MVIS_2707, MVIS_2708, MVIS_3218, MVIS_3219, MVIS_3220, MVIS_3221, MVIS_3222, MVIS_3225, MVIS_3227, MVIS_3228, MVIS_3229, MVIS_3231, MVIS_3232, MVIS_3234, MVIS_3235, MVIS_3236, MVIS_3237, MVIS_3238, MVIS_3239, MVIS_3240, MVIS_3241, MVIS_3242, MVIS_3243, MVIS_3244, MVIS_3245, MVIS_3246, MVIS_3247, MVIS_3248, MVIS_3249, MVIS_3250, MVIS_3251, MVIS_3252, MVIS_3253, MVIS_3254, MVIS_3255, MVIS_3256, MVIS_3257
Mostly uncharacterized, incl. Putative inner membrane exporter, YdcZ, and Lambda repressor-like, DNA-binding domain superfamily: MVIS_1549, MVIS_2086, MVIS_2704, MVIS_2705, MVIS_2707, MVIS_2708, MVIS_3218, MVIS_3219, MVIS_3220, MVIS_3221, MVIS_3222, MVIS_3227, MVIS_3234, MVIS_3235, MVIS_3236, MVIS_3237, MVIS_3238, MVIS_3239, MVIS_3240, MVIS_3241, MVIS_3242, MVIS_3243, MVIS_3244, MVIS_3245, MVIS_3246, MVIS_3247, MVIS_3248, MVIS_3249, MVIS_3250, MVIS_3251, MVIS_3252, MVIS_3253, MVIS_3254, MVIS_3255, MVIS_3256, MVIS_3257
Mostly uncharacterized, incl. Lambda repressor-like, DNA-binding domain superfamily, and Baseplate protein J-like: MVIS_1549, MVIS_3218, MVIS_3219, MVIS_3222, MVIS_3227, MVIS_3234, MVIS_3235, MVIS_3236, MVIS_3237, MVIS_3238, MVIS_3239, MVIS_3240, MVIS_3241, MVIS_3242, MVIS_3243, MVIS_3244, MVIS_3245, MVIS_3246, MVIS_3247, MVIS_3248, MVIS_3249, MVIS_3250, MVIS_3251, MVIS_3252, MVIS_3253, MVIS_3254, MVIS_3255, MVIS_3256, MVIS_3257
Mostly uncharacterized, incl. Lambda repressor-like, DNA-binding domain superfamily, and Baseplate protein J-like: MVIS_1549, MVIS_3218, MVIS_3219, MVIS_3222, MVIS_3227, MVIS_3234, MVIS_3235, MVIS_3236, MVIS_3237, MVIS_3238, MVIS_3239, MVIS_3240, MVIS_3241, MVIS_3242, MVIS_3243, MVIS_3244, MVIS_3245, MVIS_3246, MVIS_3247, MVIS_3253, MVIS_3255, MVIS_3256, MVIS_3257
Mostly uncharacterized, incl. AAA domain, and Baseplate protein J-like: MVIS_1549, MVIS_3218, MVIS_3219, MVIS_3222, MVIS_3227, MVIS_3234, MVIS_3236, MVIS_3237, MVIS_3238, MVIS_3240, MVIS_3246, MVIS_3253, MVIS_3255, MVIS_3256, MVIS_3257
Mixed, incl. AAA domain, and Protein processing: MVIS_3234, MVIS_3236, MVIS_3237, MVIS_3238, MVIS_3240, MVIS_3246, MVIS_3253, MVIS_3255, MVIS_3256, MVIS_3257
Mixed, incl. Protein processing, and Proteolysis: MVIS_3234, MVIS_3236, MVIS_3237, MVIS_3238, MVIS_3240
Mixed, incl. AAA domain, and Putative DNA-binding domain superfamily: MVIS_3246, MVIS_3253, MVIS_3255, MVIS_3256, MVIS_3257
